Protoheme biosynthesis in Glonium stellatum

Class: Porphyrin-containing compound metabolism. Proteins placed by automatic annotation (unreviewed entries).

Sub-pathway: protoheme from protoporphyrin-IX
Step 1 of 1: protoporphyrin ferrochelatase (EC 4.98.1.1). Genes: AOQ84DRAFT_386206 (A0A8E2F8M0)
  heme b + 2 H(+) = protoporphyrin IX + Fe(2+) [RHEA:22584]
